GDP-L-fucose biosynthesis via de novo pathway in Aliarcobacter vitoriensis

Class: Nucleotide-sugar biosynthesis. Proteins placed by automatic annotation (unreviewed entries).

Sub-pathway: GDP-L-fucose from GDP-alpha-D-mannose
Step 2 of 2: GDP-L-fucose synthase (EC 1.1.1.271). Genes: fcl (CRU91_00285, A0A366MV31)
  GDP-beta-L-fucose + NADP(+) = GDP-4-dehydro-alpha-D-rhamnose + NADPH + H(+) [RHEA:18885]
